# Protein homeostasis > ubiquitin-proteasome system > ubiquitin-fold protein conjugation > Cullin-based ubiquitylation complexes > SKP1-CUL1-FBX (SCF) E3 ubiquitin ligase complexes > scaffold component CUL1/CUL2

Organism: Tripterygium wilfordii
Source: MapMan bin assignment (PLAZA 5.0)

Genes assigned to this bin (5):
TWI09G0531 TWI14G0245 TWI23G0497 TWI53G0798 TWI73G0907

Identifier: 19.2.2.8.1.1
Parent bin: Protein homeostasis > ubiquitin-proteasome system > ubiquitin-fold protein conjugation > Cullin-based ubiquitylation complexes > SKP1-CUL1-FBX (SCF) E3 ubiquitin ligase complexes
